Inositol phosphate metabolism - Phnomibacter ginsenosidimutans
KEGG pathway fls00562
Organism: Phnomibacter ginsenosidimutans (Prokaryotes > Bacteria > Bacteroidota > Phnomibacter)
Genes are placed on KEGG's reference pathway by orthology. The organism may not use every step.
Only part of this genome's gene assignments is listed here.
Class: Metabolism > Carbohydrate metabolism

Reactions:
1D-myo-Inositol 3-phosphate => myo-Inositol. 1D-myo-Inositol 3-phosphate + H2O <=> myo-Inositol + Orthophosphate (R01187, EC 3.1.3.25). Catalysed by myo-inositol-1(or 4)-monophosphatase: GLV81_00735.
Inositol 1-phosphate => myo-Inositol. Inositol 1-phosphate + H2O <=> myo-Inositol + Orthophosphate (R01185, EC 3.1.3.25). Catalysed by myo-inositol-1(or 4)-monophosphatase: GLV81_00735.
myo-Inositol <=> 2,4,6/3,5-Pentahydroxycyclohexanone. myo-Inositol + NAD+ <=> 2,4,6/3,5-Pentahydroxycyclohexanone + NADH + H+ (R01183, EC 1.1.1.18). Catalysed by myo-inositol 2-dehydrogenase / D-chiro-inositol 1-dehydrogenase: iolG (GLV81_09840).
2,4,6/3,5-Pentahydroxycyclohexanone <=> 3D-3,5/4-Trihydroxycyclohexane-1,2-dione. 2,4,6/3,5-Pentahydroxycyclohexanone <=> 3D-3,5/4-Trihydroxycyclohexane-1,2-dione + H2O (R02782, EC 4.2.1.44). Catalysed by inosose dehydratase: GLV81_09830.
5-Deoxy-D-glucuronate <=> 2-Deoxy-5-keto-D-gluconic acid (R08503, EC 5.3.1.30). Catalysed by 5-deoxy-glucuronate isomerase: iolB (GLV81_09810).
2-Deoxy-5-keto-D-gluconic acid => 2-Deoxy-5-keto-D-gluconic acid 6-phosphate. 2-Deoxy-5-keto-D-gluconic acid + ATP <=> 2-Deoxy-5-keto-D-gluconic acid 6-phosphate + ADP (R05661, EC 2.7.1.92). Catalysed by 5-dehydro-2-deoxygluconokinase: iolC (GLV81_09815).
Glycerone phosphate => D-Glyceraldehyde 3-phosphate. D-Glyceraldehyde 3-phosphate <=> Glycerone phosphate (R01015, EC 5.3.1.1). Catalysed by triosephosphate isomerase (TIM): GLV81_09045.
myo-Inositol 4-phosphate => myo-Inositol. myo-Inositol 4-phosphate + H2O <=> myo-Inositol + Orthophosphate (R01186, EC 3.1.3.25). Catalysed by myo-inositol-1(or 4)-monophosphatase: GLV81_00735.
1D-chiro-Inositol <=> 1-Keto-D-chiro-inositol. 1D-chiro-Inositol + NAD+ <=> 1-Keto-D-chiro-inositol + NADH + H+ (R09951, EC 1.1.1.369). Catalysed by myo-inositol 2-dehydrogenase / D-chiro-inositol 1-dehydrogenase: iolG.
